Protein modification > glycosylation > N-linked glycosylation > dolichol-phosphate-linked oligosaccharide precursor assembly > alpha-1,2 glucosyltransferase (ALG10)
Lotus japonicus, MapMan bin assignment (PLAZA 5.0)

Identifier: 18.1.1.4.11
Parent bin: Protein modification > glycosylation > N-linked glycosylation > dolichol-phosphate-linked oligosaccharide precursor assembly

Genes assigned to this bin (1):
- Lj3g0024665
